Chlorophyll biosynthesis in Maribrevibacterium harenarium

Class: Porphyrin-containing compound metabolism. Proteins placed by automatic annotation (unreviewed entries).

Other members. Genes: FJM67_16125 (A0A501WDD8)
